Phosphatidylcholine biosynthesis in Aspergillus leporis

Class: Phospholipid metabolism. Proteins placed by automatic annotation (unreviewed entries).

Member: phosphatidylethanolamine N-methyltransferase (EC 2.1.1.17). Genes: BDV29DRAFT_177864 (A0A5N5WUH7)
  a 1,2-diacyl-sn-glycero-3-phosphoethanolamine + S-adenosyl-L-methionine = a 1,2-diacyl-sn-glycero-3-phospho-N-methylethanolamine + S-adenosyl-L-homocysteine + H(+) [RHEA:11164]
Member: phosphatidyl-N-methylethanolamine N-methyltransferase (EC 2.1.1.71). Genes: BDV29DRAFT_172593 (A0A5N5X336)
  a 1,2-diacyl-sn-glycero-3-phospho-N-methylethanolamine + S-adenosyl-L-methionine = a 1,2-diacyl-sn-glycero-3-phospho-N,N-dimethylethanolamine + S-adenosyl-L-homocysteine + H(+) [RHEA:32735]
  a 1,2-diacyl-sn-glycero-3-phospho-N,N-dimethylethanolamine + S-adenosyl-L-methionine = a 1,2-diacyl-sn-glycero-3-phosphocholine + S-adenosyl-L-homocysteine + H(+) [RHEA:32739]
